Isopentenyl diphosphate biosynthesis via DXP pathway in Micromonospora arborensis

Class: Isoprenoid biosynthesis. Proteins placed by automatic annotation (unreviewed entries).

Sub-pathway: isopentenyl diphosphate from 1-deoxy-D-xylulose 5-phosphate
Step 1 of 6: 1-deoxy-D-xylulose-5-phosphate reductoisomerase (EC 1.1.1.267). Genes: dxr (C7C45_04680, A0A318NV62)
  2-C-methyl-D-erythritol 4-phosphate + NADP(+) = 1-deoxy-D-xylulose 5-phosphate + NADPH + H(+) [RHEA:13717]
Step 2 of 6: 2-C-methyl-D-erythritol 4-phosphate cytidylyltransferase (EC 2.7.7.60). Genes: ispD (C7C45_12250, A0A318NLJ4), ispD (C7C45_02320, A0A318NPW7)
  2-C-methyl-D-erythritol 4-phosphate + CTP + H(+) = 4-CDP-2-C-methyl-D-erythritol + diphosphate [RHEA:13429]
Step 3 of 6: 4-(cytidine 5'-diphospho)-2-C-methyl-D-erythritol kinase (EC 2.7.1.148). Genes: ispE (C7C45_14705, A0A318NML5)
  4-CDP-2-C-methyl-D-erythritol + ATP = 4-CDP-2-C-methyl-D-erythritol 2-phosphate + ADP + H(+) [RHEA:18437]
Step 4 of 6: 2-C-methyl-D-erythritol 2,4-cyclodiphosphate synthase (EC 4.6.1.12). Genes: ispF (C7C45_12255, A0A318NKM1)
  4-CDP-2-C-methyl-D-erythritol 2-phosphate = 2-C-methyl-D-erythritol 2,4-cyclic diphosphate + CMP [RHEA:23864]
Step 5 of 6: (E)-4-hydroxy-3-methylbut-2-enyl-diphosphate synthase (flavodoxin) (EC 1.17.7.3). Genes: ispG (C7C45_04670, A0A318NP75)
  (2E)-4-hydroxy-3-methylbut-2-enyl diphosphate + oxidized [flavodoxin] + H2O + 2 H(+) = 2-C-methyl-D-erythritol 2,4-cyclic diphosphate + reduced [flavodoxin] [RHEA:43604]
Step 6 of 6: 4-hydroxy-3-methylbut-2-enyl diphosphate reductase (EC 1.17.7.4). Genes: ispH (C7C45_05690, A0A318NNL2)
  isopentenyl diphosphate + 2 oxidized [2Fe-2S]-[ferredoxin] + H2O = (2E)-4-hydroxy-3-methylbut-2-enyl diphosphate + 2 reduced [2Fe-2S]-[ferredoxin] + 2 H(+) [RHEA:24488]
  dimethylallyl diphosphate + 2 oxidized [2Fe-2S]-[ferredoxin] + H2O = (2E)-4-hydroxy-3-methylbut-2-enyl diphosphate + 2 reduced [2Fe-2S]-[ferredoxin] + 2 H(+) [RHEA:24825]
